One subsystem of modelc (27410/27410-2020-group-project-group-7_vibrio-natriegens), a genome-scale metabolic model of Vibrio natriegens NBRC 15636 = ATCC 14048 = DSM 759: 13 reactions and 14 genes.
The model file names no subsystems; reactions are grouped by the subsystem or pathway that their identifiers have in BiGG, VMH, KEGG or MetaCyc, so a group may be only a fragment of its pathway.

- 4-Hydroxybenzoate + H+ + NADPH + O2 -> H2O + NADP+ + 3,4-Dihydroxybenzoate in the cytosol. 4 hydroxybenzoate NADPHoxygen oxidoreductase  3 hydroxylating (EC 1.14.13.33), encoded by WP_020334249.1.
- O2 + 3,4-Dihydroxybenzoate -> 2 H+ + Cis,cis-Butadiene-1,2,4-tricarboxylate in the cytosol. Protocatechuate 3 4 dioxygenase (EC 1.13.11.3), encoded by WP_020335956.1.
- H+ + Cis,cis-Butadiene-1,2,4-tricarboxylate -> 4-Carboxymuconolactone in the cytosol. MUCCY kt (EC 5.5.1.2), no gene assigned.
- H+ + 4-Carboxymuconolactone -> CO2 + 5-Oxo-4,5-dihydrofuran-2-acetate in the cytosol. 4CMLCL kt (EC 4.1.1.44), encoded by WP_174522158.1.
- Mucolactone <-> 5-Oxo-4,5-dihydrofuran-2-acetate in the cytosol. Mucolactone isomerase (EC 5.3.3.4), encoded by WP_014233845.1.
- H2O + 5-Oxo-4,5-dihydrofuran-2-acetate -> H+ + 3-Oxoadipate in the cytosol. 3-oxoadipate enol-lactone hydrolase (EC 3.1.1.24), encoded by WP_014231330.1 or WP_020334201.1.
- Succinyl-CoA + 3-Oxoadipate -> 3-Oxoadipyl-CoA + Succinate in the cytosol. 3-oxoadipate CoA-transferase (EC 2.8.3.6), no gene assigned.
- H+ + NADH + O2 + Benzoate -> NAD+ + Cis-1,2-Dihydroxycyclohexa-3,5-diene-1-carboxylate in the cytosol. Benzoate 1,2-dioxygenase (EC 1.14.12.10), encoded by (WP_020334208.1 and WP_020334209.1) or (WP_020334207.1 and WP_020334208.1 and WP_020334209.1).
- NAD+ + Cis-1,2-Dihydroxycyclohexa-3,5-diene-1-carboxylate -> CO2 + NADH + Catechol in the cytosol. 1,2-dihydrodihydroxybenzoate dehydrogenase (EC 1.3.1.25), encoded by WP_020334210.1.
- O2 + Catechol -> 2 H+ + Cis,cis-Muconate in the cytosol. Catechol 1,2-dioxygenase; (EC 1.13.11.1), encoded by WP_020334206.1.
- H+ + Cis,cis-Muconate <-> Mucolactone in the cytosol. Muconate cycloisomerase (EC 5.5.1.1), encoded by WP_020334205.1.
- 3-Dehydroshikimate -> H2O + 3,4-Dihydroxybenzoate in the cytosol. Dehydroshikimate dehydratase (EC 4.2.1.118), encoded by WP_020334238.1.
- H+ + NADH + O2 + Vanillate -> Formaldehyde + H2O + NAD+ + 3,4-Dihydroxybenzoate in the cytosol. Vanillateoxygen oxidoreductase  demethylating (EC 1.14.13.82), encoded by WP_020335375.1.

Subsystem: Aromatic Compounds Degradation, B Ketoadipate pathway